Organism: Stackebrandtia endophytica. Proteins placed by automatic annotation (unreviewed entries).

Other members. Genes: FB566_2126 (A0A543AVK4)

Pathway: protein glycosylation (protein modification) in Stackebrandtia endophytica.
